Organism: cyanobacterium endosymbiont of Epithemia turgida, genome GCF_000829235.1 (Cyanobacteriota); 2 of 11 orthologous groups of one pathway present.

- Gld, Glucose 1-dehydrogenase (COG2303; EC 1.1.5.9): ETSB_RS05380 (WP_044106767.1, 504 aa)
- GntK, Gluconate kinase (COG3265; EC 2.7.1.12): ETSB_RS08050 (WP_044107338.1, 163 aa)
Not found in this genome: Gdh (COG1063), Gnl (COG3386), GntF (COG1070), Gad (COG4948), CutA (COG1529), CutB (COG1319), CutC (COG2080), GckA (COG2379), GarK (COG1929)

Pathway or system: Non-phosphorylated Entner-Doudoroff pathway.
